Protoheme biosynthesis in Candidatus Methylomirabilis lanthanidiphila

Class: Porphyrin-containing compound metabolism. Proteins placed by automatic annotation (unreviewed entries).

Sub-pathway: protoheme from protoporphyrin-IX
Step 1 of 1: protoporphyrin ferrochelatase (EC 4.98.1.1); coproporphyrin ferrochelatase (EC 4.99.1.9). Genes: hemH (MELA_02118, A0A564ZKM5)
  heme b + 2 H(+) = protoporphyrin IX + Fe(2+) [RHEA:22584]
  Fe-coproporphyrin III + 2 H(+) = coproporphyrin III + Fe(2+) [RHEA:49572]

Not placed at a step:
Member: coproporphyrinogen III oxidase (coproporphyrin-forming) (EC 1.3.3.15). Genes: MELA_02119 (A0A564ZKB0)
  coproporphyrinogen III + 3 O2 = coproporphyrin III + 3 H2O2 [RHEA:43436]
